Organism: Actinidia chinensis
Source: PlantRegMap
Method: promoter scan with the factor's binding motif, no further support

Genes with the motif in their promoter (815):
Achn000011, Achn000061, Achn000561, Achn000871, Achn001411, Achn003061, Achn003121, Achn003321, Achn004021, Achn004751, Achn005361, Achn005971, Achn006301, Achn006691, Achn006821, Achn007141, Achn007601, Achn007611, Achn008231, Achn008451, Achn009741, Achn010401, Achn010541, Achn010601, Achn010921,
Achn011091, Achn011631, Achn011991, Achn012571, Achn012721, Achn013171, Achn013501, Achn014221, Achn015101, Achn015271, Achn015681, Achn016171, Achn016821, Achn017071, Achn017181, Achn017771, Achn018141, Achn018661, Achn018821, Achn019291, Achn019431, Achn019721, Achn019891, Achn021081, Achn021441,
Achn021451, Achn021551, Achn021601, Achn022061, Achn023001, Achn023511, Achn024411, Achn024591, Achn025081, Achn026181, Achn026671, Achn026891, Achn026961, Achn027391, Achn027511, Achn027801, Achn028461, Achn030041, Achn030391, Achn030421, Achn031491, Achn032661, Achn032681, Achn033491, Achn034041,
Achn035711, Achn036241, Achn036521, Achn036611, Achn036831, Achn037041, Achn037741, Achn037831, Achn038281, Achn038411, Achn038521, Achn038821, Achn039371, Achn039491, Achn040261, Achn040461, Achn040611, Achn041281, Achn041531, Achn041941, Achn041961, Achn042451, Achn043381, Achn043771, Achn043981,
Achn044961, Achn045321, Achn045381, Achn046511, Achn047331, Achn048801, Achn048821, Achn049141, Achn049231, Achn049291, Achn049881, Achn050011, Achn050201, Achn050731, Achn051221, Achn051261, Achn052041, Achn052741, Achn052981, Achn053321, Achn053611, Achn053951, Achn054181, Achn054271, Achn055061,
Achn055271, Achn055361, Achn055971, Achn056301, Achn057461, Achn057821, Achn058281, Achn058441, Achn058931, Achn059101, Achn059441, Achn059481, Achn059491, Achn059701, Achn059831, Achn060601, Achn061461, Achn061501, Achn061851, Achn061901, Achn062241, Achn062361, Achn063291, Achn063851, Achn064351,
Achn064561, Achn064651, Achn065431, Achn066501, Achn066941, Achn068081, Achn068351, Achn068651, Achn069741, Achn070131, Achn070141, Achn070261, Achn070281, Achn070291, Achn071701, Achn072441, Achn072731, Achn072961, Achn073131, Achn073441, Achn073501, Achn073591, Achn073611, Achn074221, Achn074621,
Achn074841, Achn075231, Achn076051, Achn076101, Achn076391, Achn076751, Achn076891, Achn077711, Achn078201, Achn078331, Achn078421, Achn079231, Achn080421, Achn080471, Achn082231, Achn083251, Achn083951, Achn084101, Achn084191, Achn084651, Achn084771, Achn086281, Achn086361, Achn086601, Achn087771,
Achn087991, Achn089261, Achn089311, Achn089821, Achn090481, Achn090661, Achn091501, Achn091681, Achn091781, Achn094451, Achn095051, Achn095681, Achn095771, Achn095841, Achn096091, Achn096631, Achn097701, Achn097791, Achn097871, Achn097971, Achn098041, Achn098191, Achn098721, Achn099041, Achn100521,
Achn100601, Achn100811, Achn101751, Achn102261, Achn102391, Achn103731, Achn104711, Achn104941, Achn105991, Achn107741, Achn108791, Achn108831, Achn109041, Achn109991, Achn110281, Achn110561, Achn110621, Achn110731, Achn110751, Achn111301, Achn111641, Achn112111, Achn112221, Achn112621, Achn113821,
Achn113961, Achn114401, Achn114731, Achn114961, Achn115221, Achn116271, Achn116651, Achn116661, Achn117091, Achn117191, Achn117211, Achn117441, Achn119221, Achn119791, Achn120331, Achn122221, Achn122231, Achn122461, Achn122481, Achn122561, Achn122661, Achn122791, Achn125101, Achn125491, Achn125611,
Achn126521, Achn126631, Achn126781, Achn128701, Achn128761, Achn129451, Achn129991, Achn130251, Achn130451, Achn131871, Achn132281, Achn132321, Achn132731, Achn132891, Achn134531, Achn134831, Achn135571, Achn136021, Achn136781, Achn137481, Achn138021, Achn138851, Achn139611, Achn139811, Achn140601,
Achn140771, Achn141491, Achn141741, Achn142131, Achn142321, Achn143571, Achn144691, Achn144941, Achn145921, Achn146381, Achn146961, Achn148711, Achn148921, Achn149041, Achn149711, Achn149991, Achn150051, Achn150431, Achn151011, Achn152441, Achn152541, Achn152621, Achn152851, Achn152891, Achn152951,
Achn153151, Achn153721, Achn154961, Achn155231, Achn155361, Achn155471, Achn155851, Achn155951, Achn157771, Achn158001, Achn158031, Achn158201, Achn158661, Achn159361, Achn160601, Achn160651, Achn162051, Achn162911, Achn163361, Achn164151, Achn165011, Achn165291, Achn165851, Achn166151, Achn166901,
Achn167151, Achn167651, Achn167811, Achn168261, Achn168331, Achn168721, Achn168931, Achn169821, Achn171431, Achn171451, Achn171491, Achn172481, Achn172491, Achn172581, Achn173401, Achn173521, Achn173721, Achn174091, Achn174171, Achn174421, Achn174791, Achn175241, Achn175591, Achn176131, Achn176801,
Achn177361, Achn177621, Achn178611, Achn180901, Achn181141, Achn181561, Achn181951, Achn182731, Achn182861, Achn183011, Achn183171, Achn183281, Achn184661, Achn185441, Achn188631, Achn189451, Achn189971, Achn190031, Achn190361, Achn190631, Achn191131, Achn191371, Achn191891, Achn193801, Achn193911,
Achn194041, Achn194251, Achn194321, Achn194711, Achn195341, Achn196771, Achn197041, Achn197241, Achn197531, Achn198101, Achn198351, Achn198401, Achn198891, Achn199111, Achn199321, Achn199451, Achn199801, Achn199891, Achn200101, Achn200851, Achn201071, Achn201221, Achn201291, Achn201851, Achn201931,
Achn202251, Achn202301, Achn202761, Achn203201, Achn203211, Achn203521, Achn203691, Achn203981, Achn204381, Achn204461, Achn205311, Achn205431, Achn205721, Achn205931, Achn206241, Achn206731, Achn207251, Achn207351, Achn207491, Achn207731, Achn208191, Achn208221, Achn209591, Achn209661, Achn211611,
Achn212691, Achn213181, Achn213201, Achn213331, Achn214141, Achn214171, Achn214721, Achn215041, Achn215481, Achn216401, Achn216541, Achn217741, Achn219011, Achn219121, Achn219201, Achn219321, Achn219411, Achn220101, Achn220531, Achn220811, Achn221301, Achn222931, Achn223171, Achn224031, Achn225111,
Achn226031, Achn228781, Achn228861, Achn229041, Achn229181, Achn229291, Achn229311, Achn229701, Achn229991, Achn230301, Achn230321, Achn232051, Achn232801, Achn233301, Achn233491, Achn233741, Achn234211, Achn234431, Achn234981, Achn234991, Achn235081, Achn235171, Achn235851, Achn236361, Achn236851,
Achn236991, Achn237251, Achn238171, Achn238221, Achn239891, Achn240131, Achn240581, Achn240631, Achn241371, Achn241561, Achn241591, Achn242671, Achn243221, Achn243271, Achn244901, Achn245401, Achn245711, Achn245881, Achn247281, Achn247341, Achn247481, Achn247821, Achn248261, Achn248481, Achn248861,
Achn248871, Achn248931, Achn249301, Achn250591, Achn250601, Achn250691, Achn250941, Achn251481, Achn252481, Achn252611, Achn252851, Achn254121, Achn254841, Achn255531, Achn255571, Achn256421, Achn256651, Achn256761, Achn256821, Achn257191, Achn257821, Achn257951, Achn258551, Achn259191, Achn259391,
Achn259521, Achn259981, Achn260141, Achn260871, Achn262091, Achn262741, Achn262811, Achn263231, Achn263711, Achn264051, Achn264101, Achn264911, Achn265711, Achn266661, Achn267001, Achn267521, Achn267761, Achn269201, Achn269271, Achn271051, Achn271551, Achn271801, Achn272171, Achn272831, Achn273291,
Achn273801, Achn273981, Achn274031, Achn274121, Achn274261, Achn274571, Achn275541, Achn276301, Achn277001, Achn277101, Achn279541, Achn279731, Achn279821, Achn279911, Achn280001, Achn280161, Achn280671, Achn280961, Achn282361, Achn282831, Achn283161, Achn283281, Achn283761, Achn283891, Achn285351,
Achn285381, Achn285411, Achn285441, Achn285821, Achn286211, Achn286561, Achn286701, Achn286801, Achn286851, Achn287491, Achn287751, Achn288441, Achn288961, Achn289921, Achn290041, Achn290361, Achn290821, Achn291961, Achn292571, Achn292781, Achn292811, Achn292831, Achn293851, Achn294271, Achn295031,
Achn295071, Achn296011, Achn296851, Achn299401, Achn299531, Achn299621, Achn299681, Achn300231, Achn300461, Achn301361, Achn301501, Achn302081, Achn302331, Achn302431, Achn302861, Achn303471, Achn303601, Achn305451, Achn305901, Achn306401, Achn307191, Achn307341, Achn308091, Achn308401, Achn308621,
Achn310161, Achn310221, Achn310361, Achn310561, Achn311461, Achn311591, Achn312161, Achn312221, Achn312521, Achn312721, Achn313591, Achn313601, Achn314191, Achn314531, Achn316751, Achn317171, Achn318031, Achn318101, Achn318641, Achn319321, Achn321201, Achn321621, Achn321661, Achn323611, Achn323641,
Achn324741, Achn324951, Achn325211, Achn326051, Achn326671, Achn326941, Achn327101, Achn327141, Achn328591, Achn328761, Achn328921, Achn329141, Achn329391, Achn330351, Achn330601, Achn330881, Achn331151, Achn331301, Achn331481, Achn331661, Achn331701, Achn331731, Achn332421, Achn333691, Achn333851,
Achn334471, Achn334621, Achn334731, Achn335161, Achn336001, Achn336881, Achn337681, Achn338191, Achn338491, Achn339771, Achn339781, Achn340821, Achn340971, Achn341141, Achn341301, Achn341551, Achn341711, Achn342321, Achn343831, Achn344331, Achn344361, Achn344481, Achn345501, Achn345801, Achn346081,
Achn346141, Achn346901, Achn347221, Achn347581, Achn347811, Achn349071, Achn349991, Achn350961, Achn351331, Achn351411, Achn351641, Achn352361, Achn352911, Achn353001, Achn353341, Achn354351, Achn355381, Achn355391, Achn356101, Achn358101, Achn358521, Achn358901, Achn358911, Achn359691, Achn360001,
Achn360591, Achn360921, Achn361021, Achn361711, Achn363081, Achn363511, Achn363831, Achn364231, Achn365161, Achn365191, Achn366241, Achn366491, Achn366761, Achn367541, Achn369361, Achn369761, Achn369861, Achn369891, Achn370781, Achn371831, Achn372081, Achn372481, Achn372671, Achn372901, Achn373011,
Achn373571, Achn373841, Achn373971, Achn374011, Achn375871, Achn377721, Achn378041, Achn378301, Achn378741, Achn379551, Achn380031, Achn380061, Achn380371, Achn380561, Achn381031, Achn381291, Achn381681, Achn381971, Achn382051, Achn382121, Achn382641, Achn382931, Achn383281, Achn383301, Achn383901,
Achn384071, Achn384701, Achn385081, Achn385581, Achn385961, Achn385981, Achn386611, Achn387641, Achn387771, Achn388071, Achn388101, Achn388501, Achn389201, Achn389951, Achn390171

Regulon: Achn355681 targets
